Basal transcription factors - Solea solea (common sole)
KEGG pathway ssoe03022
Organism: Solea solea (common sole) (Eukaryotes > Animals > Fishes > other Teleostei)
Projected from a reference pathway through KEGG orthologs, so not all of it need apply to this organism.
Class: Genetic Information Processing > Transcription

Genes
  cdk7 (131464609): (RefSeq) cyclin-dependent kinase 7 [K02202; EC 2.7.11.22, 2.7.11.23]
  tbpl1 (131443786): transcription initiation factor TFIID TATA-box-binding protein [K03120]
  tbpl2 (131445031): transcription initiation factor TFIID TATA-box-binding protein [K03120]
  131447718: transcription initiation factor TFIID TATA-box-binding protein [K03120]
  tbp (131459285): transcription initiation factor TFIID TATA-box-binding protein [K03120]
  131461041: transcription initiation factor TFIID TATA-box-binding protein [K03120]
  gtf2a2 (131459158): transcription initiation factor TFIIA small subunit [K03123]
  gtf2b (131459037): transcription initiation factor TFIIB [K03124]
  taf1 (131458072): (RefSeq) transcription initiation factor TFIID subunit 1 isoform X1 [K03125; EC 2.3.1.48, 2.7.11.1]
  taf12 (131470800): transcription initiation factor TFIID subunit 12 [K03126]
  taf13 (131468820): transcription initiation factor TFIID subunit 13 [K03127]
  taf2 (131471115): transcription initiation factor TFIID subunit 2 [K03128]
  131461031: transcription initiation factor TFIID subunit 4-like [K03129]
  131469895: transcription initiation factor TFIID subunit 4-like isoform X1 [K03129]
  taf5 (131467619): transcription initiation factor TFIID subunit 5 [K03130]
  taf5l (131467662): transcription initiation factor TFIID subunit 5 [K03130]
  taf6l (131455759): transcription initiation factor TFIID subunit 6 [K03131]
  taf6 (131457892): transcription initiation factor TFIID subunit 6 [K03131]
  taf7 (131472999): transcription initiation factor TFIID subunit 7 [K03132]
  taf10 (131468045): transcription initiation factor TFIID subunit 10 [K03134]
  taf11 (131468147): transcription initiation factor TFIID subunit 11 [K03135]
  gtf2e1 (131455422): transcription initiation factor TFIIE subunit alpha [K03136]
  gtf2e2 (131466452): transcription initiation factor TFIIE subunit beta [K03137]
  gtf2f1 (131476075): transcription initiation factor TFIIF subunit alpha [K03138]
  gtf2h1 (131469683): transcription initiation factor TFIIH subunit 1 [K03141]
  gtf2h2 (131464692): transcription initiation factor TFIIH subunit 2 [K03142]
  gtf2h3 (131463735): transcription initiation factor TFIIH subunit 3 [K03143]
  gtf2h4 (131447389): transcription initiation factor TFIIH subunit 4 [K03144]
  ccnh (131463759): cyclin H [K06634]
  mnat1 (131445208): CDK-activating kinase assembly factor MAT1 [K10842]
  ercc3 (131459596): (RefSeq) general transcription and DNA repair factor IIH helicase subunit XPB [K10843; EC 5.6.2.4]
  ercc2 (131462529): (RefSeq) general transcription and DNA repair factor IIH helicase subunit XPD [K10844; EC 5.6.2.3]
  gtf2h5 (131444119): TFIIH basal transcription factor complex TTD-A subunit [K10845]
  taf9 (131458491): transcription initiation factor TFIID subunit 9 [K14535]
  taf8 (131469236): transcription initiation factor TFIID subunit 8 [K14649]
  taf3 (131470328): transcription initiation factor TFIID subunit 3 [K14650]
